Organism: Mycobacterium pseudokansasii. Proteins placed by automatic annotation (unreviewed entries).

Sub-pathway: heme O from protoheme
Step 1 of 1: heme o synthase (EC 2.5.1.141). Genes: ctaB (LAUMK142_02470, A0A498QRQ0)
  heme b + (2E,6E)-farnesyl diphosphate + H2O = Fe(II)-heme o + diphosphate [RHEA:28070]

Pathway: heme O biosynthesis (porphyrin-containing compound metabolism) in Mycobacterium pseudokansasii.
